MapMan bin: Phytohormone action > auxin > transport
Species: Asparagus officinalis
Database: MapMan bin assignment (PLAZA 5.0)
Identifier: 11.2.4
Parent bin: Phytohormone action > auxin
Child terms with annotated genes: Phytohormone action > auxin > transport > polar auxin transport (14); Phytohormone action > auxin > transport > auxin efflux transporter (PILS) (9); Phytohormone action > auxin > transport > auxin efflux transporter (ABCB19) (1)

Phytohormone action > auxin > transport > polar auxin transport (14):
evm.TU.AsparagusV1_02.1316.V1.1, evm.TU.AsparagusV1_03.3005.V1.1, evm.TU.AsparagusV1_04.1365.V1.1, evm.TU.AsparagusV1_05.2398.V1.1, evm.TU.AsparagusV1_05.3518.V1.1, evm.TU.AsparagusV1_08.1374.V1.1, evm.TU.AsparagusV1_08.2896.V1.1, evm.TU.AsparagusV1_10.513.V1.1, evm.TU.AsparagusV1_10.515.V1.1, evm.TU.AsparagusV1_Unassigned.1081.V1.1, evm.TU.AsparagusV1_Unassigned.1174.V1.1, evm.TU.AsparagusV1_Unassigned.257.V1.1, evm.TU.AsparagusV1_Unassigned.804.V1.1, evm.TU.AsparagusV1_Unassigned.851.V1.1

Phytohormone action > auxin > transport > auxin efflux transporter (PILS) (9):
evm.TU.AsparagusV1_07.755.V1.1 evm.TU.AsparagusV1_01.2882.V1.1 evm.TU.AsparagusV1_04.423.V1.1 evm.TU.AsparagusV1_05.1475.V1.1 evm.TU.AsparagusV1_01.197.V1.1 evm.TU.AsparagusV1_06.685.V1.1 evm.TU.AsparagusV1_07.2403.V1.1 evm.TU.AsparagusV1_04.424.V1.1 evm.TU.AsparagusV1_04.3486.V1.1

Phytohormone action > auxin > transport > auxin efflux transporter (ABCB19) (1):
- evm.TU.AsparagusV1_03.96.V1.1
